# Valine, leucine and isoleucine biosynthesis - Mizuhopecten yessoensis (Yesso scallop)
KEGG pathway myi00290
Organism: Mizuhopecten yessoensis (Yesso scallop) (Eukaryotes > Animals > other Protostomes > Mollusks)
Genes are placed on KEGG's reference pathway by orthology. The organism may not use every step.
Class: Metabolism > Amino acid metabolism

Reactions:
- 3-Methyl-2-oxobutanoic acid => L-Valine. L-Valine + 2-Oxoglutarate <=> 3-Methyl-2-oxobutanoic acid + L-Glutamate (R01214, EC 2.6.1.42). Catalysed by branched-chain amino acid aminotransferase: 110459889, 110445463.
- (S)-3-Methyl-2-oxopentanoic acid => L-Isoleucine. L-Isoleucine + 2-Oxoglutarate <=> (S)-3-Methyl-2-oxopentanoic acid + L-Glutamate (R02199, EC 2.6.1.42). Catalysed by branched-chain amino acid aminotransferase: 110459889, 110445463.
- L-Threonine => 2-Oxobutanoate. L-Threonine <=> 2-Oxobutanoate + Ammonia (R00996, EC 4.3.1.19). Catalysed by threonine dehydratase: 110443690; L-serine/L-threonine ammonia-lyase: 110452881.
- L-Leucine <=> 4-Methyl-2-oxopentanoate. L-Leucine + 2-Oxoglutarate <=> 4-Methyl-2-oxopentanoate + L-Glutamate (R01090, EC 2.6.1.42). Catalysed by branched-chain amino acid aminotransferase: 110459889, 110445463.

Compounds on the reference map, across all species:
Pyruvate; Acetyl-CoA; 2-Oxobutanoate; L-Leucine; 3-Methyl-2-oxobutanoic acid; L-Valine; L-Threonine; 4-Methyl-2-oxopentanoate; L-Isoleucine; (S)-3-Methyl-2-oxopentanoic acid; 2-Methylmaleate; alpha-Isopropylmalate; (R)-2-Methylmalate; 2-Isopropylmaleate; 3-Hydroxy-3-methyl-2-oxobutanoic acid; (2S)-2-Isopropyl-3-oxosuccinate; (R)-2,3-Dihydroxy-3-methylbutanoate; (2R,3S)-3-Isopropylmalate; (S)-2-Aceto-2-hydroxybutanoate; (R)-2,3-Dihydroxy-3-methylpentanoate; (S)-2-Acetolactate; D-erythro-3-Methylmalate; (R)-3-Hydroxy-3-methyl-2-oxopentanoate

Related pathways:
- Glycine, serine and threonine metabolism; Valine, leucine and isoleucine degradation; Pyruvate metabolism
